Organism: Utricularia gibba
Source: MapMan bin assignment (PLAZA 5.0)

DASS family (6):
unitig_22.g6204, unitig_748.g7600, unitig_27.g25351, unitig_62.g23627, unitig_27.g25350, unitig_699.g19579

Putative silicon efflux transporter (1):
unitig_747.g21777

Proton:sodium cation antiporter (1):
unitig_37.g12803

Phosphate transporter (2):
unitig_27.g25230, unitig_32.g11700

MapMan bin: Solute transport > carrier-mediated transport > IT superfamily
Identifier: 24.2.7
Parent bin: Solute transport > carrier-mediated transport
Child terms with annotated genes: Solute transport > carrier-mediated transport > IT superfamily > DASS family (6); Solute transport > carrier-mediated transport > IT superfamily > putative silicon efflux transporter (LSI2) (1); Solute transport > carrier-mediated transport > IT superfamily > proton:sodium cation antiporter (NHD) (1); Solute transport > carrier-mediated transport > IT superfamily > phosphate transporter (PHO) (2)
